Cell cycle organisation > organellar DNA replication > DNA recombination
Helianthus annuus, MapMan bin assignment (PLAZA 5.0)

Identifier: 13.5.7
Parent bin: Cell cycle organisation > organellar DNA replication
Child terms with annotated genes: Cell cycle organisation > organellar DNA replication > DNA recombination > recombination mediator (Whirly) (2); Cell cycle organisation > organellar DNA replication > DNA recombination > recombination mediator (RAD52) (2); Cell cycle organisation > organellar DNA replication > DNA recombination > Holliday junction resolvase (MOC1) (1)

Cell cycle organisation > organellar DNA replication > DNA recombination > recombination mediator (Whirly) (2):
- HanXRQChr15g0478051
- HanXRQChr16g0511541

Cell cycle organisation > organellar DNA replication > DNA recombination > recombination mediator (RAD52) (2):
- HanXRQChr06g0175341
- HanXRQChr09g0266881

Cell cycle organisation > organellar DNA replication > DNA recombination > Holliday junction resolvase (MOC1) (1):
HanXRQChr12g0380431
